A KEGG organism pathway
Organism: Brevibacterium spongiae (Prokaryotes > Bacteria > Actinomycetota > Brevibacterium)
Derived from the reference map by orthology, which does not show that the pathway is active here.

Reaction sequence 1
1. 5-Phospho-alpha-D-ribose 1-diphosphate <=> 1-(5-Phospho-D-ribosyl)-ATP. 1-(5-Phospho-D-ribosyl)-ATP + Diphosphate <=> ATP + 5-Phospho-alpha-D-ribose 1-diphosphate (R01071, EC 2.4.2.17). Catalysed by ATP phosphoribosyltransferase: hisG (L1F31_10070).
2. 1-(5-Phospho-D-ribosyl)-ATP => Phosphoribosyl-AMP. 1-(5-Phospho-D-ribosyl)-ATP + H2O <=> Phosphoribosyl-AMP + Diphosphate (R04035, EC 3.6.1.31). Catalysed by phosphoribosyl-ATP pyrophosphohydrolase: L1F31_10075.
3. Phosphoribosyl-AMP => 5-(5-Phospho-D-ribosylaminoformimino)-1-(5-phosphoribosyl)-imidazole-4-carboxamide. Phosphoribosyl-AMP + H2O <=> 5-(5-Phospho-D-ribosylaminoformimino)-1-(5-phosphoribosyl)-imidazole-4-carboxamide (R04037, EC 3.5.4.19). Catalysed by phosphoribosyl-AMP cyclohydrolase: hisI (L1F31_10045).
4. 5-(5-Phospho-D-ribosylaminoformimino)-1-(5-phosphoribosyl)-imidazole-4-carboxamide <=> N-(5'-Phospho-D-1'-ribulosylformimino)-5-amino-1-(5''-phospho-D-ribosyl)-4-imidazolecarboxamide (R04640, EC 5.3.1.16). Catalysed by phosphoribosyl isomerase A: priA (L1F31_11715).
5. N-(5'-Phospho-D-1'-ribulosylformimino)-5-amino-1-(5''-phospho-D-ribosyl)-4-imidazolecarboxamide => D-erythro-1-(Imidazol-4-yl)glycerol 3-phosphate. N-(5'-Phospho-D-1'-ribulosylformimino)-5-amino-1-(5''-phospho-D-ribosyl)-4-imidazolecarboxamide + L-Glutamine <=> D-erythro-1-(Imidazol-4-yl)glycerol 3-phosphate + 1-(5'-Phosphoribosyl)-5-amino-4-imidazolecarboxamide + L-Glutamate (R04558, EC 4.3.2.10). Catalysed by imidazole glycerol-phosphate synthase subunit HisF: hisF (L1F31_10050); imidazole glycerol-phosphate synthase subunit HisH: hisH (L1F31_11720).
6. D-erythro-1-(Imidazol-4-yl)glycerol 3-phosphate => 3-(Imidazol-4-yl)-2-oxopropyl phosphate. D-erythro-1-(Imidazol-4-yl)glycerol 3-phosphate <=> 3-(Imidazol-4-yl)-2-oxopropyl phosphate + H2O (R03457, EC 4.2.1.19). Catalysed by imidazoleglycerol-phosphate dehydratase: hisB (L1F31_11730).
7. 3-(Imidazol-4-yl)-2-oxopropyl phosphate <=> L-Histidinol phosphate. L-Histidinol phosphate + 2-Oxoglutarate <=> 3-(Imidazol-4-yl)-2-oxopropyl phosphate + L-Glutamate (R03243, EC 2.6.1.9). Catalysed by histidinol-phosphate aminotransferase: L1F31_04595, L1F31_11735, L1F31_13190.
8. L-Histidinol phosphate => L-Histidinol. L-Histidinol phosphate + H2O <=> L-Histidinol + Orthophosphate (R03013, EC 3.1.3.15). Catalysed by histidinol-phosphatase: hisN (L1F31_08200).
9. L-Histidinol => L-Histidinal. L-Histidinol + NAD+ <=> L-Histidinal + NADH + H+ (R03012, EC 1.1.1.23). Catalysed by histidinol dehydrogenase: hisD (L1F31_10820).
10. L-Histidinal => L-Histidine. L-Histidinal + H2O + NAD+ <=> L-Histidine + NADH + H+ (R01163, EC 1.1.1.23). Catalysed by histidinol dehydrogenase: hisD.

Reaction sequence 2 (genes listed for only part of it)
1. L-Histidine => Urocanate. L-Histidine <=> Urocanate + Ammonia (R01168, EC 4.3.1.3). Catalysed by histidine ammonia-lyase: hutH (L1F31_02010).
2. Urocanate => 4-Imidazolone-5-propanoate. 4-Imidazolone-5-propanoate <=> Urocanate + H2O (R02914, EC 4.2.1.49). Catalysed by urocanate hydratase: L1F31_01995.
3. 4-Imidazolone-5-propanoate => N-Formimino-L-glutamate. 4-Imidazolone-5-propanoate + H2O <=> N-Formimino-L-glutamate (R02288, EC 3.5.2.7). Catalysed by imidazolonepropionase: hutI (L1F31_02005).
4. N-Formimino-L-glutamate => N-Formyl-L-glutamate. Reaction R02286. No gene is listed for this step.
5. N-Formyl-L-glutamate => L-Glutamate. Reaction R00525. No gene is listed for this step.

Further reactions
  Imidazole-4-acetaldehyde => Imidazole-4-acetate. Imidazole-4-acetaldehyde + NAD+ + H2O <=> Imidazole-4-acetate + NADH + H+ (R04065, EC 1.2.1.3). Catalysed by aldehyde dehydrogenase (NAD+): L1F31_03800, L1F31_06775, L1F31_15285.

Compounds on the reference map, across all species
L-Glutamate; 2-Oxoglutarate; L-Aspartate; 5-Phospho-alpha-D-ribose 1-diphosphate; L-Histidine; Carnosine; Histamine; N-Formimino-L-glutamate; Urocanate; L-Histidinol; N-Formyl-L-aspartate; N-Formyl-L-glutamate; L-Histidinol phosphate; N(pi)-Methyl-L-histidine; beta-Alanyl-N(pi)-methyl-L-histidine; 3-(Imidazol-4-yl)-2-oxopropyl phosphate; L-Histidinal; 1-(5-Phospho-D-ribosyl)-ATP; Phosphoribosyl-AMP; Imidazole-4-acetate; Imidazol-5-yl-pyruvate; N-Formimino-L-aspartate; 4-Imidazolone-5-propanoate; 1-(5-Phosphoribosyl)imidazole-4-acetate; D-erythro-1-(Imidazol-4-yl)glycerol 3-phosphate; 1-(5'-Phosphoribosyl)-5-amino-4-imidazolecarboxamide; 5-(5-Phospho-D-ribosylaminoformimino)-1-(5-phosphoribosyl)-imidazole-4-carboxamide; N-(5'-Phospho-D-1'-ribulosylformimino)-5-amino-1-(5''-phospho-D-ribosyl)-4-imidazolecarboxamide; N-Methylhistamine; Imidazole-4-acetaldehyde; (1-Ribosylimidazole)-4-acetate; 4-Imidazolone-5-acetate; 4-(beta-Acetylaminoethyl)imidazole; Hydantoin-5-propionate; Imidazole lactate; Ergothioneine; Thiourocanic acid; 4-Oxoglutaramate; Hercynine; Methylimidazole acetaldehyde; Methylimidazoleacetic acid; N-Carbamyl-L-glutamate; Isoglutamine; Formylisoglutamine; Dihydrourocanate; S-(Hercyn-2-yl)-L-cysteine S-oxide; gamma-L-Glutamyl-S-(hercyn-2-yl)-L-cysteine S-oxide

The pathway described above: Histidine metabolism - Brevibacterium spongiae
KEGG pathway bspo00340
Class: Metabolism > Amino acid metabolism

Modules complete in this genome
  Histidine biosynthesis, PRPP => histidine (M00026)

Related pathways
  Pentose phosphate pathway; Purine metabolism; Alanine, aspartate and glutamate metabolism
